Pathway: Nicotinate and nicotinamide metabolism - Flavobacterium branchiophilum
KEGG pathway fbr00760
Organism: Flavobacterium branchiophilum (Prokaryotes > Bacteria > Bacteroidota > Flavobacterium)
The steps and any description are KEGG's general ones. This genome's genes are matched to them by orthology.
Only part of this genome's gene assignments is listed here.
Class: Metabolism > Metabolism of cofactors and vitamins

[NAD biosynthesis, aspartate => quinolinate => NAD (module M00115, partly present)]
1. L-Aspartate => Iminoaspartate. Reaction R00481 or R07410 or R07407.
2. Iminoaspartate => Quinolinate. Reaction R04292.
3. Quinolinate => Nicotinate D-ribonucleotide. Nicotinate D-ribonucleotide + Diphosphate + CO2 <=> Quinolinate + 5-Phospho-alpha-D-ribose 1-diphosphate (R03348, EC 2.4.2.19). Catalysed by nicotinate-nucleotide pyrophosphorylase (carboxylating): nadC (FBFL15_1591).
4. Nicotinate D-ribonucleotide <=> Deamino-NAD+. ATP + Nicotinate D-ribonucleotide <=> Diphosphate + Deamino-NAD+ (R03005, EC 2.7.7.18). Catalysed by nicotinate-nucleotide adenylyltransferase: nadD (FBFL15_0185).
5. Deamino-NAD+ => NAD+. ATP + Deamino-NAD+ + Ammonia <=> AMP + Diphosphate + NAD+ (R00189, EC 6.3.1.5). Catalysed by NAD+ synthase: nadE (FBFL15_2358).

[Further reactions]
  Succinate semialdehyde => Succinate. Succinate semialdehyde + NAD+ + H2O <=> Succinate + NADH + H+ (R00713, EC 1.2.1.16). Catalysed by succinate-semialdehyde dehydrogenase / glutarate-semialdehyde dehydrogenase: FBFL15_1066.
  Succinate semialdehyde => Succinate. Succinate semialdehyde + NADP+ + H2O <=> Succinate + NADPH + H+ (R00714, EC 1.2.1.16, 1.2.1.79). Catalysed by succinate-semialdehyde dehydrogenase / glutarate-semialdehyde dehydrogenase: FBFL15_1066.
  Nicotinate D-ribonucleotide => Nicotinate D-ribonucleoside. Nicotinate D-ribonucleotide + H2O <=> Nicotinate D-ribonucleoside + Orthophosphate (R03346, EC 3.1.3.5). Catalysed by 5'-nucleotidase: FBFL15_1859, FBFL15_2516; 5'/3'-nucleotidase: surE (FBFL15_2241).
  Nicotinamide D-ribonucleotide <=> NAD+. ATP + Nicotinamide D-ribonucleotide <=> Diphosphate + NAD+ (R00137, EC 2.7.7.18). Catalysed by nicotinate-nucleotide adenylyltransferase: nadD.
  NAD+ => NADP+. ATP + NAD+ <=> ADP + NADP+ (R00104, EC 2.7.1.23). Catalysed by NAD+ kinase: ppnK (FBFL15_0999).
  NAD+ => Nicotinamide. NAD+ + Histone N6-acetyl-L-lysine + H2O <=> Nicotinamide + Histone-L-lysine + O-Acetyl-ADP-ribose + H+ (R10633, EC 2.3.1.286). Catalysed by NAD-dependent protein deacetylase/lipoamidase: npdA (FBFL15_1552).
  NAD+ => Nicotinamide. NAD+ + Protein N6-acetyl-L-lysine + H2O <=> Nicotinamide + Protein lysine + O-Acetyl-ADP-ribose + H+ (R10634, EC 2.3.1.286). Catalysed by NAD-dependent protein deacetylase/lipoamidase: npdA.
  Nicotinamide D-ribonucleotide <=> Nicotinamide. Nicotinamide D-ribonucleotide + Diphosphate <=> Nicotinamide + 5-Phospho-alpha-D-ribose 1-diphosphate (R01271, EC 2.4.2.12). Catalysed by nicotinamide phosphoribosyltransferase: FBFL15_1844.
  Nicotinamide D-ribonucleotide => Nicotinamide-beta-riboside. Nicotinamide D-ribonucleotide + H2O <=> Nicotinamide-beta-riboside + Orthophosphate (R02323, EC 3.1.3.5). Catalysed by 5'-nucleotidase: FBFL15_1859, FBFL15_2516; 5'/3'-nucleotidase: surE.
